MapMan bin: Chromatin organisation > DNA methylation > RNA-directed DNA methylation (RdDM) pathway > RNA polymerase-IV/V auxiliary factor (RDM4)
Species: Zea mays
Database: MapMan bin assignment (PLAZA 5.0)
Identifier: 12.5.1.6
Parent bin: Chromatin organisation > DNA methylation > RNA-directed DNA methylation (RdDM) pathway

Genes assigned to this bin (1):
- LOC100193832 (uncharacterized LOC100193832)
